Carotenoid biosynthesis - Fretibacter rubidus
KEGG pathway frb00906
Organism: Fretibacter rubidus (Prokaryotes > Bacteria > Alphaproteobacteria > Fretibacter)
The steps and any description are KEGG's general ones. This genome's genes are matched to them by orthology.
Only part of this genome's gene assignments is listed here.
Class: Metabolism > Metabolism of terpenoids and polyketides

[Zeaxanthin biosynthesis, lycopene => beta-carotene => zeaxanthin (module M01045, complete in this genome)]
1) Lycopene <=> gamma-Carotene (R05341, EC 5.5.1.19). Catalysed by lycopene beta-cyclase: crtY (AB6B37_04930).
2) gamma-Carotene <=> beta-Carotene (R03824, EC 5.5.1.19). Catalysed by lycopene beta-cyclase: crtY.
3) beta-Carotene => beta-Cryptoxanthin. Reaction R07558.
4) beta-Cryptoxanthin => Zeaxanthin. Reaction R07559.

[Further reactions]
  delta-Carotene <=> alpha-Carotene (R06962, EC 5.5.1.19). Catalysed by lycopene beta-cyclase: crtY.
  all-trans-Neurosporene <=> beta-Zeacarotene (R04801, EC 5.5.1.19). Catalysed by lycopene beta-cyclase: crtY.
  beta-Zeacarotene <=> 7,8-Dihydro-beta-carotene (R07856, EC 5.5.1.19). Catalysed by lycopene beta-cyclase: crtY.

[Modules complete in this genome]
  Zeaxanthin biosynthesis, lycopene => beta-carotene => zeaxanthin (M01045)
